Organism: Rattus norvegicus (translated from human by orthology)
Modification: phosphorylation
Evidence: text mining, prediction, high-throughput screens or automatic expansion of pathway diagrams; not curated as such by hand; the effect may be indirect

Proteins and sites reported downstream:
1. App: Thr668 [REACH; PMID 32195254]; Thr743 [REACH; PMID 32195254]
2. Esr1: Ser123 [REACH; PMID 31867329]
3. Myc: Thr58 [REACH; PMID 30723410]; Ser62 [REACH; PMID 30723410]
4. Nfkbia: Ser32 [REACH; PMID 14690596]
5. Nos3: Thr494 [REACH; PMID 21810655]; Ser1176 [REACH; PMID 21810655]
6. Raf1: Ser259 [REACH; PMID 23487407]; Ser296 [NCI-PID; PMID 12932319, 15664191, 19933846]; Ser301 [NCI-PID; PMID 12932319, 15664191, 19933846]; Ser338 [NCI-PID; PMID 12932319, 15664191, 19933846]
7. Stat3: Tyr705 [REACH; PMID 23750710]
8. Tp53: Ser20 [REACH, Sparser; PMID 24982848, 30534074]

Upstream protein: F7EW79